Polypeptide chain elongation in Xenorhabdus kozodoii

Class: Protein biosynthesis. Proteins placed by automatic annotation (unreviewed entries).

Other members. Genes: efp (Xkoz_03070, A0A2D0L4L8)
